Iron-sulfur cluster biosynthesis in Methylobacillus rhizosphaerae

Class: Cofactor biosynthesis. Proteins placed by automatic annotation (unreviewed entries).

Member: cysteine desulfurase (EC 2.8.1.7). Genes: iscS (SAMN05192560_0989, A0A238Z0I1)
  (sulfur carrier)-H + L-cysteine = (sulfur carrier)-SH + L-alanine [RHEA:43892]
